# Physostigmine Action Pathway (new) (SMP0126616, PW128218)

Organism: Homo sapiens
Category: Metabolite Pathway / Drug Action

## Reactions among these elements
1. Acetylcholine  => Choline; catalysed by Acetylcholinesterase (ACHE), Choline O-acetyltransferase (CHAT)

## Proteins
Acetylcholinesterase (ACHE, P22303); Vesicular acetylcholine transporter (SLC18A3, Q16572); High affinity choline transporter 1 (SLC5A7, Q9GZV3); Choline O-acetyltransferase (CHAT, P28329); Muscarinic acetylcholine receptor M3 (CHRM3, P20309)

## Genes in the diagram
GNAQ, CACNB1

## Compounds and other labels in the diagram
Acetic acid; Acetyl-CoA; Acetylcholine ; Activation; Calcium; Choline; Coenzyme A; Magnesium; Physostigmine; Protein; Water

## Description
Physostigmine is a cholinesterase inhibitor used to treat glaucoma, once administered it is rapidly absorbed and can travel across membranes even the blood-brain barrier. Physostigmine acts on the acetylcholinesterase enzyme and inhibits it so it cannot break down acetylcholine. By doing so it keeps acetylcholine available within the synaptic cleft continuing to act on nicotinic and muscarinic receptors.

## References
PMID 31424845, PMID 28703024, PMID 1339386, PMID 12756141, PMID 1337937, PMID 11239002, PMID 2263619, PMID 8299725, PMID 1321501, PMID 15164053, PMID 9030575, PMID 9880589, PMID 10766861, PMID 10762351, PMID 9628818, PMID 10762541, PMID 9254841